Clusters of the STRING functional association network
Organism: Equus caballus

Phagophore assembly site, and Autophagy: ILRUN, GABARAPL2, F6VKT3_HORSE, EPG5, MAP1LC3B-2, RAB40B, ATG4B, GORAB, PRAF2, MAP1LC3B, PIK3C3, ATG12, ATG5, ATG2A, WDR45B, ATG16L2, GSAP, ATG4D, ULK1, BECN2, BECN1, ATG101, SQSTM1, TECPR2, WIPI2, C3H16orf70, MAP1A, RABL3, ZFYVE1, UVRAG, RAB24, PDIK1L, FUNDC2, ATG10, ATG3, PIK3R4, ULK2, ATG7, AMBRA1, ENSECAP00000033546, ENSECAP00000034642, ULK3, ATG16L1, NBR1, ATG14, GABARAP, STK35, ENSECAP00000041574, ATG9B, ATG2B, ENSECAP00000044048, WIPI1, ATG4A, ATG4C, ENSECAP00000048610, RB1CC1, ENSECAP00000049102, MAP1LC3A, NRBF2, ATG13
Autophagy, and Phagophore assembly site: ILRUN, GABARAPL2, F6VKT3_HORSE, EPG5, MAP1LC3B-2, ATG4B, GORAB, PRAF2, MAP1LC3B, PIK3C3, ATG12, ATG5, ATG2A, ATG16L2, GSAP, ATG4D, ULK1, BECN2, BECN1, ATG101, SQSTM1, TECPR2, WIPI2, MAP1A, UVRAG, PDIK1L, FUNDC2, ATG10, ATG3, PIK3R4, ULK2, ATG7, AMBRA1, ENSECAP00000033546, ENSECAP00000034642, ULK3, ATG16L1, NBR1, ATG14, GABARAP, STK35, ENSECAP00000041574, ATG9B, ATG2B, ENSECAP00000044048, WIPI1, ATG4A, ATG4C, ENSECAP00000048610, RB1CC1, ENSECAP00000049102, MAP1LC3A, NRBF2, ATG13
Autophagy, and Phagophore assembly site: ILRUN, GABARAPL2, F6VKT3_HORSE, MAP1LC3B-2, ATG4B, MAP1LC3B, PIK3C3, ATG12, ATG5, ATG2A, ATG16L2, GSAP, ATG4D, ULK1, BECN2, BECN1, ATG101, SQSTM1, WIPI2, MAP1A, UVRAG, FUNDC2, ATG10, ATG3, PIK3R4, ULK2, ATG7, AMBRA1, ENSECAP00000033546, ENSECAP00000034642, ULK3, ATG16L1, NBR1, ATG14, GABARAP, STK35, ENSECAP00000041574, ATG9B, ATG2B, ENSECAP00000044048, WIPI1, ATG4A, ATG4C, ENSECAP00000048610, RB1CC1, ENSECAP00000049102, MAP1LC3A, NRBF2, ATG13
Autophagy - other, and Mitophagy: GABARAPL2, F6VKT3_HORSE, MAP1LC3B-2, ATG4B, MAP1LC3B, PIK3C3, ATG12, ATG5, ATG2A, ATG16L2, ATG4D, ULK1, BECN2, BECN1, ATG101, SQSTM1, WIPI2, MAP1A, UVRAG, ATG10, ATG3, PIK3R4, ULK2, ATG7, AMBRA1, ENSECAP00000034642, ULK3, ATG16L1, NBR1, ATG14, GABARAP, STK35, ATG9B, ATG2B, WIPI1, ATG4A, ATG4C, RB1CC1, MAP1LC3A, NRBF2, ATG13
Phagophore assembly site, and Autophagy: GABARAPL2, MAP1LC3B-2, ATG4B, MAP1LC3B, PIK3C3, ATG12, ATG5, ATG2A, ATG16L2, ULK1, BECN2, BECN1, ATG101, SQSTM1, WIPI2, MAP1A, UVRAG, ATG10, ATG3, PIK3R4, ULK2, ATG7, AMBRA1, ULK3, ATG16L1, NBR1, ATG14, GABARAP, ATG9B, ATG2B, WIPI1, ATG4A, RB1CC1, MAP1LC3A, NRBF2, ATG13
Autophagy - other, and Mitophagy: GABARAPL2, MAP1LC3B-2, ATG4B, MAP1LC3B, PIK3C3, ATG12, ATG5, ULK1, BECN2, BECN1, ATG101, SQSTM1, MAP1A, UVRAG, ATG10, ATG3, PIK3R4, ULK2, ATG7, AMBRA1, ATG16L1, NBR1, ATG14, GABARAP, ATG4A, RB1CC1, MAP1LC3A, NRBF2, ATG13
Autophagy, and Autophagy protein 16 (ATG16): GABARAPL2, MAP1LC3B-2, ATG4B, MAP1LC3B, ATG12, ATG5, SQSTM1, MAP1A, ATG10, ATG3, ATG7, ATG16L1, NBR1, GABARAP, ATG4A, MAP1LC3A
Mixed, incl. C-terminal protein lipidation, and Atg12 transferase activity: GABARAPL2, ATG4B, ATG12, ATG5, SQSTM1, ATG10, ATG3, ATG7, ATG16L1, NBR1, GABARAP
C-terminal protein lipidation: ATG12, ATG5, ATG3, ATG7, ATG16L1
Phosphatidylinositol 3-kinase complex, class III, and Atg1/ULK1 kinase complex: PIK3C3, ULK1, BECN2, ATG101, PIK3R4, ULK2, ATG14, RB1CC1, NRBF2, ATG13
Phosphatidylinositol 3-kinase complex, class III: PIK3C3, BECN2, PIK3R4, ATG14, NRBF2
Autophagy-related protein 2, and Autophagy protein 16 (ATG16): ATG2A, ATG16L2, WIPI2, ATG2B, WIPI1
Peptidase C54, and Serine/threonine-protein kinase Atg1-like: F6VKT3_HORSE, ATG4D, ENSECAP00000034642, STK35, ATG4C
Mixed, incl. PHAF1/Protein broad-minded, and Extrinsic component of omegasome membrane: RAB40B, WDR45B, C3H16orf70, RABL3, ZFYVE1, RAB24
Mixed, incl. Calcium binding and coiled-coil domain (CALCOCO1) like, and IgE binding: TAX1BP1, LGALS3, LGALS8, TRIM16, RNF11, EFCAB2, CALCOCO2
Regulation of Rho guanyl-nucleotide exchange factor activity, and Regulatory factor, effector binding domain superfamily: CCDC136, TEX264, CCPG1, ZNF385D, CCPG1-2, LOC111767410
Mixed, incl. FRS2, PTB domain, and Calcium export from the mitochondrion: TMEM11, LETM1, GPSM3, FRS3, ULK4
FHF complex, and AP-4 complex accessory subunit RUSC1/2: FAM160A1, FAM160A2, FAM167B, FAM160B1, SERINC3, AKTIP, RUSC1, ATG9A, SERINC1, LOC102147967, HOOK3, HOOK1, HOOK2
FHF complex: FAM160A1, FAM160A2, AKTIP, HOOK3, HOOK1, HOOK2
AP-4 complex accessory subunit RUSC1/2, and Serine incorporator (Serinc): SERINC3, RUSC1, ATG9A, SERINC1, LOC102147967
Mixed, incl. SNARE associated Golgi protein, and MINDY deubiquitinase: DENND4C, ZNF26, FBXO8, TMEM64, MINDY1, FUBP3, TMEM41A, WHAMM, CTIF, ANKFY1, VMP1, LRCH1
Mixed, incl. SNARE associated Golgi protein, and MINDY deubiquitinase: DENND4C, TMEM64, MINDY1, TMEM41A, WHAMM, ANKFY1, VMP1
Mixed, incl. Negative regulation of T cell migration, and Translation activator activity: ZNF26, FBXO8, FUBP3, CTIF, LRCH1
Mixed, incl. ADP-ribosylation factor-like protein 8A/8B, and Regulation of protein localization to ciliary membrane: IL22RA2, ARL8B, FYCO1, DLG5, ARL8A, SLC6A20, RDM1, SERPINB7, EFCAB7, LZTFL1, HUNK, ARHGAP27, IQCE, ZNF664, NAV1, RUFY2, PLEKHM1, UBN2
Mixed, incl. ADP-ribosylation factor-like protein 8A/8B, and Activation of SMO: IL22RA2, ARL8B, DLG5, ARL8A, RDM1, SERPINB7, EFCAB7, ARHGAP27, IQCE, NAV1, RUFY2, PLEKHM1
Mixed, incl. Activation of SMO, and Zonula adherens assembly: IL22RA2, DLG5, ARL8A, SERPINB7, EFCAB7, IQCE, NAV1
Mixed, incl. Rad52 family, and ADP-ribosylation factor-like protein 8A/8B: ARL8B, RDM1, ARHGAP27, RUFY2, PLEKHM1
Mixed, incl. RUN domain, and Hpc2-related domain: FYCO1, SLC6A20, LZTFL1, HUNK, UBN2
mTORC1-mediated signalling, and Negative regulation of TORC1 signaling: RHEBL1, SESN2, DDIT4, RNF152, RRAGB, PRR5, MLST8, TSC1, SZT2, RPS6KA3, RPS6KB2, JMJD8, MAPK7, LAMTOR3, RPS6KB1, DEPDC5, RRAGD, RPS6, C6H12orf66, TBC1D7, SESN3, KPTN, CASTOR2, RRAGC, MAPKAP1, DEPTOR, LAMTOR5, MIOS, TSC2, NPRL2, AKT1S1, EIF4B, CASTOR1, WDR59, RPTOR, RPS6KA1, RICTOR, FLCN, EIF4EBP2, RHEB, RRAGA, EIF4EBP3, SLC38A9, ANAPC15, EIF4EBP1, FNIP1, FNIP2, GABPB2, NPRL3, LAMTOR4, SESN1, ITFG2, LAMTOR2, MTOR, EIF4E, RPS6KA2
Regulation of TORC1 signaling, and Ragulator complex: SESN2, RNF152, RRAGB, SZT2, JMJD8, LAMTOR3, DEPDC5, RRAGD, C6H12orf66, SESN3, KPTN, CASTOR2, RRAGC, LAMTOR5, MIOS, NPRL2, CASTOR1, WDR59, FLCN, RRAGA, SLC38A9, ANAPC15, FNIP1, FNIP2, NPRL3, LAMTOR4, SESN1, ITFG2, LAMTOR2
Negative regulation of TORC1 signaling, and GATOR2 complex: SZT2, JMJD8, DEPDC5, C6H12orf66, KPTN, CASTOR2, MIOS, NPRL2, CASTOR1, WDR59, NPRL3, ITFG2
Seh1-associated complex: JMJD8, DEPDC5, MIOS, NPRL2, WDR59, NPRL3
Ragulator complex, and Gtr1/RagA G protein: RRAGB, LAMTOR3, RRAGD, RRAGC, LAMTOR5, FLCN, SLC38A9, ANAPC15, FNIP1, FNIP2, LAMTOR4, LAMTOR2
Ragulator complex: LAMTOR3, LAMTOR5, SLC38A9, ANAPC15, LAMTOR4, LAMTOR2
mTORC1-mediated signalling, and Ribosomal protein S6 kinase activity: DDIT4, PRR5, MLST8, TSC1, RPS6KA3, RPS6KB2, MAPK7, RPS6KB1, RPS6, TBC1D7, MAPKAP1, DEPTOR, TSC2, AKT1S1, EIF4B, RPTOR, RPS6KA1, RICTOR, EIF4EBP2, RHEB, EIF4EBP3, EIF4EBP1, MTOR, EIF4E, RPS6KA2
TOR complex, and Negative regulation of cell size: PRR5, MLST8, RPS6KB2, RPS6KB1, RPS6, MAPKAP1, DEPTOR, AKT1S1, EIF4B, RPTOR, RICTOR, MTOR
Negative regulation of cell size, and TORC1 complex: MLST8, DEPTOR, AKT1S1, RPTOR, MTOR
TSC1-TSC2 complex, and RTP801-like: DDIT4, TSC1, TBC1D7, TSC2, RHEB
Nucleotide-activated protein kinase complex, and Mo25-like: CAB39L, PRKAG1, PRKAG2, PRKAA2, STK11, CAB39, STRADB, ELAVL1, PRKAB2, TBC1D1, PRKAA1, EEF2K, STRADA, PRKAB1, PRKAG3
Nucleotide-activated protein kinase complex: PRKAG1, PRKAG2, PRKAA2, PRKAB2, PRKAA1, PRKAB1
